A KEGG organism pathway
Organism: Pantoea sp. At-9b (Prokaryotes > Bacteria > Enterobacteria > Pantoea)
Derived from the reference map by orthology, which does not show that the pathway is active here.

Genes
* Pat9b_5276: D-Ala-D-Ala dipeptidase [K08641; EC 3.4.13.22]
* Pat9b_0666: D-alanine/D-alanine ligase [K01921; EC 6.3.2.4]
* Pat9b_3469: D-alanine/D-alanine ligase [K01921; EC 6.3.2.4]
* Pat9b_2211: alanine racemase [K01775; EC 5.1.1.1]
* Pat9b_0660: UDP-N-acetylmuramoylalanyl-D-glutamyl-2,6-diaminopimelate/D-alanyl-D-alanyl ligase [K01929; EC 6.3.2.10]
* Pat9b_0661: phospho-N-acetylmuramoyl-pentapeptide-transferase [K01000; EC 2.7.8.13]
* Pat9b_0664: UDP-N-acetylglucosamine--N-acetylmuramyl-(pentapeptide) pyrophosphoryl-undecaprenol N-acetylglucosamine transferase [K02563; EC 2.4.1.227]

This pathway is Vancomycin resistance - Pantoea sp. At-9b.
KEGG pathway pao01502
Class: Human Diseases > Drug resistance: antimicrobial
